D-Amino acid metabolism - Helobdella robusta
KEGG pathway hro00470
Organism: Helobdella robusta (Eukaryotes > Animals > other Protostomes > Annelids)
Derived from the reference map by orthology, which does not show that the pathway is active here.
Class: Metabolism > Metabolism of other amino acids

[Reactions]
- D-Aspartate => Oxaloacetate. D-Aspartate + H2O + Oxygen <=> Oxaloacetate + Ammonia + Hydrogen peroxide (R00359, EC 1.4.3.1). Catalysed by D-aspartate oxidase: HELRODRAFT_156658, HELRODRAFT_185481.
- D-Glutamine => D-Glutamate. D-Glutamine + H2O <=> D-Glutamate + Ammonia (R01579, EC 3.5.1.2). Catalysed by glutaminase: HELRODRAFT_155932, HELRODRAFT_195098, HELRODRAFT_88521.
